Organism: Actinidia chinensis
Source: MapMan bin assignment (PLAZA 5.0)

Genes assigned to this bin (3):
- Actinidia27522
- Actinidia19978
- Actinidia09095

MapMan bin: Amino acid metabolism > biosynthesis > shikimate family > tryptophan > tryptophan synthase heterodimer > subunit alpha
Identifier: 4.1.5.3.5.1
Parent bin: Amino acid metabolism > biosynthesis > shikimate family > tryptophan > tryptophan synthase heterodimer
